7,8-dihydroneopterin triphosphate biosynthesis in Pseudomonas nicosulfuronedens

Class: Cofactor biosynthesis. Proteins placed by automatic annotation (unreviewed entries).

Sub-pathway: 7,8-dihydroneopterin triphosphate from GTP
Step 1 of 1: GTP cyclohydrolase I (EC 3.5.4.16). Genes: folE (FAS41_10985, A0A5R9R6T2), folE2 (FAS41_01135, A0A5R9REE8), folE (FAS41_19965, A0A5R9RGL8)
  GTP + H2O = 7,8-dihydroneopterin 3'-triphosphate + formate + H(+) [RHEA:17473]
